UDP-alpha-D-xylose biosynthesis in Pan paniscus

Class: Nucleotide-sugar biosynthesis. Proteins placed by automatic annotation (unreviewed entries).

Sub-pathway: UDP-alpha-D-xylose from UDP-alpha-D-glucuronate
Step 1 of 1: UDP-glucuronate decarboxylase (EC 4.1.1.35). Genes: ENSPPAG00000027425.1 (A0A2R8ZX65)
  UDP-alpha-D-glucuronate + H(+) = UDP-alpha-D-xylose + CO2 [RHEA:23916]
